Organism: Homo sapiens

Components:
DEDD (Death effector domain-containing protein, UniProt O75618)
FBXO21 (F-box only protein 21, UniProt O94952)
CCNF (Cyclin-F, UniProt P41002)
SKP1 (S-phase kinase-associated protein 1, UniProt P63208)
CUL1 (Cullin-1, UniProt Q13616)
FBXO31 (F-box only protein 31, UniProt Q5XUX0)
FBXW9 (F-box/WD repeat-containing protein 9, UniProt Q5XUX1)
FBXL16 (F-box/LRR-repeat protein 16, UniProt Q8N461)
TTC9C (Tetratricopeptide repeat protein 9C, UniProt Q8N5M4)
FBXO36 (F-box only protein 36, UniProt Q8NEA4)
FBXO22 (F-box only protein 22, UniProt Q8NEZ5)
FBH1 (F-box DNA helicase 1, UniProt Q8NFZ0)
KDM2B (Lysine-specific demethylase 2B, UniProt Q8NHM5)
FBXL8 (F-box/LRR-repeat protein 8, UniProt Q96CD0)
FBXL18 (F-box/LRR-repeat protein 18, UniProt Q96ME1)
FBXL15 (F-box/LRR-repeat protein 15, UniProt Q9H469)
FBXO44 (F-box only protein 44, UniProt Q9H4M3)
FBXL4 (F-box/LRR-repeat protein 4, UniProt Q9UKA2)
FBXO4 (F-box only protein 4, UniProt Q9UKT5)
KDM2A (Lysine-specific demethylase 2A, UniProt Q9Y2K7)

hu.MAP: huMAP3_00161.1
Evidence: machine learning method evidence used in automatic assertion (ECO:0008004)

Complex: Predicted complex CCNF-CUL1-DEDD-FBH1 and others
Complex Portal accession: CPX-25579